Glycine and Serine Metabolism in Microbacterium sediminis YLB 01
Subsystem of EMBL GEMs Microbacterium sediminis YLB 01, a genome-scale metabolic model of Microbacterium sediminis YLB 01. It holds 9 reactions and 14 genes.
The model file names no subsystems; reactions are grouped by the subsystem or pathway that their identifiers have in BiGG, VMH, KEGG or MetaCyc, so a group may be only a fragment of its pathway.

1. D-serine dehydrogenase (DSERDHr)
   NADP+ + D-Serine ⇌ 2-Aminomalonate semialdehyde + H+ + NADPH  (cytosol)
   Genes: WP_067024059.1 or WP_067025502.1

2. L-serine dehydrogenase (LSERDHr), EC 1.1.1.276
   NADP+ + L-Serine ⇌ 2-Aminomalonate semialdehyde + H+ + NADPH  (cytosol)
   Genes: WP_067024059.1 or WP_067025502.1

3. Glycerate kinase (GLYCK2), EC 2.7.1.31
   ATP + (R)-Glycerate → D-Glycerate 2-phosphate + ADP + H+  (cytosol)
   Genes: WP_067024359.1

4. Phosphoglycerate dehydrogenase (PGCD), EC 1.1.1.95
   3-Phospho-D-glycerate + NAD+ → 3-Phosphohydroxypyruvate + H+ + NADH  (cytosol)
   Genes: WP_067023975.1 or WP_067025866.1 or WP_067026287.1 or WP_067026594.1

5. Phosphoserine transaminase (PSERT), EC 2.6.1.52
   3-Phosphohydroxypyruvate + L-Glutamate → 2-Oxoglutarate + O-Phospho-L-serine  (cytosol)
   Genes: WP_067027467.1

6. Phosphoserine phosphatase (L-serine) (PSP_L), EC 3.1.3.3
   H2O + O-Phospho-L-serine → Phosphate + L-Serine  (cytosol)
   Genes: WP_067027396.1

7. Glycine hydroxymethyltransferase, reversible (GHMT2r), EC 2.1.2.1
   L-Serine + 5,6,7,8-Tetrahydrofolate ⇌ Glycine + H2O + 5,10-Methylenetetrahydrofolate  (cytosol)
   Genes: WP_067027780.1

8. L-serine deaminase (SERD_L), EC 4.3.1.19
   L-Serine → Ammonium + Pyruvate  (cytosol)
   Genes: WP_067028131.1

9. L-threonine dehydrogenase (THRD), EC 1.1.1.103
   NAD+ + L-Threonine → L-2-Amino-3-oxobutanoate + H+ + NADH  (cytosol)
   Genes: WP_067025521.1 or WP_067025594.1 or WP_067026934.1